# Chromatin organisation > post-translational histone modification > histone acetylation > NuA4 histone acetyltransferase complex > Piccolo module > methylation reader component ING1

Organism: Spirodela polyrhiza
Source: MapMan bin assignment (MapMan store resource 545)

Genes assigned to this bin (2):
- spipo11g0003400
- spipo9g0005600

Identifier: 12.3.2.1.1.4
Parent bin: Chromatin organisation > post-translational histone modification > histone acetylation > NuA4 histone acetyltransferase complex > Piccolo module
